Organism: Rattus norvegicus (translated from human by orthology)

Regulation collected from pathway and interaction resources:
1. Phosphorylation at Ser83 by Prkd1 [HPRD, KEA, PhosphoSite, REACH, SIGNOR, Sparser; PMID 11081517, 11114197, 15367659, 19655095, 20621068, 21357900, 24219103, 25362149, 25514029, 28681592, 31784580, 32683534]; Camk4 [KEA, PhosphoSite, SIGNOR, phosphoELM; PMID 11081517, 11114197, 15367659, 12058061]; Prkab1 [PhosphoSite, SIGNOR, dbPTM; PMID 21892142, 11114197, 18184930, 18332134]; Prkaa2 [PhosphoSite, SIGNOR, dbPTM; PMID 21892142, 11114197, 18184930, 18332134]; Camk1 [HPRD, KEA, PhosphoSite, SIGNOR; PMID 11081517, 11114197, 15367659]; Prkaa1 [PhosphoSite, REACH, SIGNOR, Sparser; PMID 21892142, 27010499, 33505595]; Prkcd [PhosphoSite, SIGNOR, Sparser; PMID 18332134, 21146494]; Camk2g [SIGNOR, Sparser; PMID 11114197, 25362149]; Prkd2 [SIGNOR; PMID 18692497]; Prkd3 [SIGNOR; PMID 18692497]; Prkag2 [SIGNOR; PMID 21892142]; Prkag1 [SIGNOR; PMID 21892142]; A6JVW1 [SIGNOR; PMID 21892142]; A0A0G2JVK3 [SIGNOR; PMID 21892142]; Prkca [SIGNOR; PMID 15367659]; Camk2a [PhosphoSite]; Map3k7 [PhosphoSite]; Mark2 [PhosphoSite]; Sik2 [PhosphoSite]
2. Phosphorylation at Ser103 by Prkaca [PhosphoSite, SIGNOR; PMID 22865920]; Dyrk1b [PhosphoSite, SIGNOR; PMID 15546868]; Cdk5 [PhosphoSite]
3. Phosphorylation at Ser322 by Prkd1 [HPRD, KEA, PhosphoSite, REACH, SIGNOR, Sparser; PMID 11081517, 11114197, 15367659, 19655095, 20621068, 21357900, 22865920, 24219103, 25362149, 28681592, 31784580, 32683534]; Camk4 [KEA, PhosphoSite, SIGNOR, phosphoELM; PMID 11081517, 11114197, 15367659, 12058061]; Prkab1 [PhosphoSite, SIGNOR, dbPTM; PMID 21892142, 11114197, 18184930, 18332134]; Prkaa2 [PhosphoSite, SIGNOR, dbPTM; PMID 21892142, 11114197, 18184930, 18332134]; Camk1 [HPRD, KEA, PhosphoSite, SIGNOR; PMID 11081517, 11114197, 15367659, 15728188]; Camk2g [SIGNOR, Sparser; PMID 11114197, 25362149]; Prkaa1 [PhosphoSite, REACH, SIGNOR, Sparser; PMID 21892142, 27010499]; Prkcd [SIGNOR; PMID 18332134]; Prkd2 [PhosphoSite, SIGNOR; PMID 18692497]; Prkd3 [PhosphoSite, SIGNOR; PMID 18692497]; Prkag2 [SIGNOR; PMID 21892142]; Prkag1 [SIGNOR; PMID 21892142]; A6JVW1 [SIGNOR; PMID 21892142]; A0A0G2JVK3 [SIGNOR; PMID 21892142]; Prkca [SIGNOR; PMID 15367659]; Camk2a [PhosphoSite]

Target: Hdac5
Identifier: F1LM64